Organism: Hydrocarboniphaga effusa AP103. Proteins placed by automatic annotation (unreviewed entries).

Sub-pathway: ADP-L-glycero-beta-D-manno-heptose from D-glycero-beta-D-manno-heptose 7-phosphate
Step 3 of 4: D-glycero-beta-D-manno-heptose 1-phosphate adenylyltransferase (EC 2.7.7.70); D-glycero-beta-D-manno-heptose-7-phosphate kinase (EC 2.7.1.167). Genes: hldE (WQQ_27060, I7ZB79)
  D-glycero-beta-D-manno-heptose 1-phosphate + ATP + H(+) = ADP-D-glycero-beta-D-manno-heptose + diphosphate [RHEA:27465]
  D-glycero-beta-D-manno-heptose 7-phosphate + ATP = D-glycero-beta-D-manno-heptose 1,7-bisphosphate + ADP + H(+) [RHEA:27473]

Pathway: ADP-L-glycero-beta-D-manno-heptose biosynthesis (nucleotide-sugar biosynthesis) in Hydrocarboniphaga effusa AP103.
